Pathway: Rap1 signaling pathway - Myotis brandtii (Brandt's bat)
KEGG pathway myb04015
Organism: Myotis brandtii (Brandt's bat) (Eukaryotes > Animals > Mammals > Chiroptera)
Projected from a reference pathway through KEGG orthologs, so not all of it need apply to this organism.
Class: Environmental Information Processing > Signal transduction

[Interactions and regulation (reference wiring, genes placed by orthology)]
DRD2/CNR1 activates GNAI3 group (GNAI3, GNAI2, GNAI1, GNAO1).
Calcium cation binds CALML6 group (CALML6, CALML4, CALM2, CALM1, CALM3, CALML3, CALML5, 102256865 [CALM]).
CALML6 group activates ADCY1 group (ADCY1, ADCY2, ADCY3, ADCY4, ADCY5, ADCY6, ADCY7, ADCY8, ADCY9).
ADCY1 group activates 3',5'-Cyclic AMP.
3',5'-Cyclic AMP activates RAPGEF3/RAPGEF4.
RAPGEF3/RAPGEF4 activates RAP1A/RAP1B.
MRAS inhibits RAPGEF5.
RAPGEF5 activates RAP1A/RAP1B.
GDP binds RAP1A/RAP1B.
DOCK4 activates RAP1A/RAP1B.
RAP1GAP activates RAP1A/RAP1B.
RAP1A/RAP1B activates APBB1IP, ARAP3, the complex of SRC + FARP2, VAV3/VAV1/VAV2, AFDN, KRIT1, RGS14, RASSF5, PRKD3/PRKD1/PRKD2, BRAF, MAP2K3/MAP2K6, PIK3CA group (PIK3CA, PIK3CD, PIK3CB, PIK3R1, PIK3R2, PIK3R3) and PLCE1.
RAP1A/RAP1B inhibits ID1 and RALGDS.
RALGDS activates RALA/RALB and RAC1/RAC2/RAC3.
ID1 inhibits THBS1.
ARAP3 activates RHOA.
RHOA activates ACTB/ACTG1/102251030 [ACTB_G1].
APBB1IP activates TLN1/TLN2, PFN2 group (PFN2, PFN4, PFN1, PFN3) and VASP/ENAH/EVL.
TLN1/TLN2 activates ITGA2B/ITGB3.
VASP/ENAH/EVL activates ACTB/ACTG1/102251030 [ACTB_G1].
PFN2 group activates ACTB/ACTG1/102251030 [ACTB_G1].
The complex of SRC + FARP2 activates CDC42/102239987 [CDC42].
CDC42/102239987 [CDC42] activates ACTB/ACTG1/102251030 [ACTB_G1] and the complex of PRKCZ group (PRKCZ, PRKCI, 102250265 [PRKCZ], 106726938 [PRKCZ]) + PARD6B/PARD6A/PARD6G + PARD3.
RASSF5 activates ITGAL group (ITGAL, ITGAM, ITGB2, ITGB1).
RGS14 activates ITGAL group.
KRIT1 activates CTNNB1.
CTNNB1 activates CDH1.
AFDN activates CTNND1.
AFDN inhibits SIPA1.
SIPA1 activates RAP1A/RAP1B.
CTNND1 activates CDH1.
VAV3/VAV1/VAV2 activates RAC1/RAC2/RAC3.
RAC1/RAC2/RAC3 activates the complex of PRKCZ group + PARD6B/PARD6A/PARD6G + PARD3.
PIK3CA group activates AKT1/AKT2/AKT3.
MAP2K3/MAP2K6 activates MAPK14 group (MAPK14, MAPK12, MAPK11, MAPK13).
BRAF activates MAP2K1/MAP2K2.
MAP2K1/MAP2K2 activates MAPK1/MAPK3 by phosphorylation.
PRKD3/PRKD1/PRKD2 activates ITGAL group.
F2R group (F2R, F2RL3, P2RY1, LPAR1, LPAR2, LPAR3, LPAR4, LPAR5, ADORA2A, ADORA2B) activates 102252262 [GNAS]/102255448 [GNAS] and GNAQ.
GNAQ activates PLCB3 group (PLCB3, PLCB1, PLCB4, PLCB2).
PLCB3 group activates Diacylglycerol and Calcium cation.
Calcium cation activates RASGRP2.
RASGRP2 activates RAP1A/RAP1B.
Diacylglycerol activates RASGRP3.
RASGRP3 activates RAP1A/RAP1B.
102252262 [GNAS]/102255448 [GNAS] activates ADCY1 group.
SIPA1L1 activates RAP1A/RAP1B.
SIPA1L2 activates RAP1A/RAP1B.
EGF group (EGF, FGF1, FGF2, FGF10, FGF3, FGF16, FGF22, FGF6, FGF8, FGF20, FGF17, FGF5, FGF9, FGF7, FGF18, FGF19, FGF21, FGF23, NGF, IGF1, PDGFA, PDGFB, PDGFD, PDGFC, CSF1, KITLG, VEGFA, VEGFB, PGF, VEGFC, VEGFD, HGF, ANGPT1, ANGPT4, EFNA5, EFNA1, EFNA4, EFNA3, EFNA2, 102254396 [INS]) activates EGFR group (EGFR, FGFR1, FGFR2, FGFR4, NGFR, INSR, IGF1R, PDGFRA, PDGFRB, CSF1R, KIT, FLT1, FLT4, KDR, MET, TEK, EPHA2, 102247542 [FLT1]).
EGFR group activates PLCB3 group and CRKL/CRK/102253195 [CRK].
CRKL/CRK/102253195 [CRK] activates RAPGEF1.
RAPGEF1 activates RAP1A/RAP1B.
CDH1 activates RAPGEF1.
BCAR1 activates CRKL/CRK/102253195 [CRK].
CTNNB1 activates MAGI1/MAGI2/MAGI3.
MAGI1/MAGI2/MAGI3 activates RAPGEF2/RAPGEF6.
RAPGEF2/RAPGEF6 activates RAP1A/RAP1B.
LAT activates the complex of LCP2 + FYB1 + SKAP1.
PLCG1 activates Diacylglycerol and Calcium cation.
Diacylglycerol activates PRKCA/PRKCB/PRKCG.
PRKCA/PRKCB/PRKCG activates PRKD3/PRKD1/PRKD2.
PRKD3/PRKD1/PRKD2 activates RAP1A/RAP1B.
The complex of LCP2 + SKAP1 activates RAP1A/RAP1B.
GTP binds RAP1A/RAP1B.
HRAS/KRAS/NRAS activates BRAF, RAF1 and PLCE1.
HRAS/KRAS/NRAS binds GTP.
RAF1 activates MAP2K1/MAP2K2.

[Genes]
PIK3CA (102239669): phosphatidylinositol-4,5-bisphosphate 3-kinase catalytic subunit alpha [K00922; EC 2.7.1.153]
PIK3CD (102252921): phosphatidylinositol-4,5-bisphosphate 3-kinase catalytic subunit delta [K00922; EC 2.7.1.153]
PIK3CB (102260487): phosphatidylinositol-4,5-bisphosphate 3-kinase catalytic subunit beta [K00922; EC 2.7.1.153]
PLCG1 (102248243): phospholipase C gamma 1 [K01116; EC 3.1.4.11]
CTNNB1 (102252849): catenin beta 1 [K02105]
CALML6 (102240022): calmodulin like 6 [K02183]
CALML4 (102242522): calmodulin like 4 [K02183]
CALM2 (102244216): calmodulin 2 [K02183]
CALM1 (102251233): calmodulin 1 [K02183]
CALM3 (102251350): calmodulin 3 [K02183]
CALML3 (102253504): calmodulin-like protein 3 [K02183]
CALML5 (102253811): calmodulin like 5 [K02183]
102256865: calmodulin [K02183]
NGF (102245962): nerve growth factor [K02582]
NGFR (102244827): nerve growth factor receptor [K02583]
PIK3R1 (102242302): phosphoinositide-3-kinase regulatory subunit 1 [K02649]
PIK3R2 (102253405): phosphoinositide-3-kinase regulatory subunit 2 [K02649]
PIK3R3 (102258430): phosphoinositide-3-kinase regulatory subunit 3 [K02649]
PRKCA (102260557): protein kinase C alpha [K02677; EC 2.7.11.13]
HRAS (102263667): HRas proto-oncogene, GTPase [K02833]
F2R (102249171): coagulation factor II thrombin receptor [K03914]
DRD2 (102238602): dopamine receptor D2 [K04145]
F2RL3 (102262933): coagulation factor II (thrombin) receptor-like 3 [K04236]
PARD3 (102256516): par-3 family cell polarity regulator [K04237]
ADORA2A (102250018): adenosine A2a receptor [K04266]
ADORA2B (102260920): adenosine A2b receptor [K04267]
P2RY1 (102256919): P2Y purinoceptor 1 [K04270]
LPAR4 (102246973): lysophosphatidic acid receptor 4 [K04275]
CNR1 (102248871): cannabinoid receptor 1 [K04277]
LPAR1 (102258769): lysophosphatidic acid receptor 1 [K04289]
LPAR2 (102246865): lysophosphatidic acid receptor 2 [K04291]
LPAR3 (102242469): lysophosphatidic acid receptor 3 [K04294]
RAPGEF4 (102262528): Rap guanine nucleotide exchange factor 4 [K04351]
RAP1A (102258771): RAP1A, member of RAS oncogene family [K04353]
EGF (102264252): epidermal growth factor [K04357]
FGF10 (102250238): fibroblast growth factor 10 [K04358]
FGF3 (102250520): fibroblast growth factor 3 [K04358]
FGF16 (102251158): fibroblast growth factor 16 [K04358]
FGF22 (102254187): fibroblast growth factor 22 [K04358]
FGF6 (102255119): fibroblast growth factor 6 [K04358]
FGF8 (102259056): fibroblast growth factor 8 [K04358]
FGF20 (102259580): fibroblast growth factor 20 [K04358]
FGF17 (102260092): fibroblast growth factor 17 [K04358]
FGF5 (102260244): fibroblast growth factor 5 [K04358]
FGF9 (102261041): fibroblast growth factor 9 [K04358]
FGF7 (102261751): fibroblast growth factor 7 [K04358]
FGF18 (102262222): fibroblast growth factor 18 [K04358]
PDGFA (102253551): platelet derived growth factor subunit A [K04359]
EGFR (102257758): epidermal growth factor receptor [K04361; EC 2.7.10.1]
FGFR1 (102253832): fibroblast growth factor receptor 1 [K04362; EC 2.7.10.1]
PDGFRA (102255326): platelet derived growth factor receptor alpha [K04363; EC 2.7.10.1]
BRAF (102260644): B-Raf proto-oncogene, serine/threonine kinase [K04365; EC 2.7.11.1]
RAF1 (102254003): Raf-1 proto-oncogene, serine/threonine kinase [K04366; EC 2.7.11.1]
MAP2K1 (102240696): mitogen-activated protein kinase kinase 1 [K04368; EC 2.7.12.2]
MAP2K2 (102245571): mitogen-activated protein kinase kinase 2 [K04369; EC 2.7.12.2]
MAPK1 (102245641): mitogen-activated protein kinase 1 [K04371; EC 2.7.11.24]
MAPK3 (102255250): mitogen-activated protein kinase 3 [K04371; EC 2.7.11.24]
RAC1 (102259160): ras-related C3 botulinum toxin substrate 1 (rho family, small GTP binding protein Rac1) [K04392]
102239987: cell division control protein 42 homolog [K04393]
CDC42 (102257260): cell division cycle 42 [K04393]
MAP2K3 (102259712): mitogen-activated protein kinase kinase 3 [K04432; EC 2.7.12.2]
MAP2K6 (102246913): mitogen-activated protein kinase kinase 6 [K04433; EC 2.7.12.2]
CRKL (102248665): CRK like proto-oncogene, adaptor protein [K04438]
CRK (102252934): CRK proto-oncogene, adaptor protein [K04438]
102253195: C-crk adapter molecule crk [K04438]
MAPK14 (102248097): mitogen-activated protein kinase 14 [K04441; EC 2.7.11.24]
MAPK12 (102254628): mitogen-activated protein kinase 12 [K04441; EC 2.7.11.24]
MAPK11 (102254920): mitogen-activated protein kinase 11 [K04441; EC 2.7.11.24]
MAPK13 (106723559): mitogen-activated protein kinase 13 [K04441; EC 2.7.11.24]
AKT1 (102251050): RAC-alpha serine/threonine-protein kinase [K04456; EC 2.7.11.1]
AKT2 (102254191): AKT serine/threonine kinase 2 [K04456; EC 2.7.11.1]
AKT3 (102254864): AKT serine/threonine kinase 3 [K04456; EC 2.7.11.1]
RHOA (102244315): ras homolog family member A [K04513]
102254396: insulin [K04526]
INSR (102252005): insulin receptor [K04527; EC 2.7.10.1]
GNAO1 (102263380): G protein subunit alpha o1 [K04534]
GNAI3 (102239557): G protein subunit alpha i3 [K04630]
GNAI2 (102249318): G protein subunit alpha i2 [K04630]
GNAI1 (102256872): G protein subunit alpha i1 [K04630]
102252262: guanine nucleotide-binding protein G(s) subunit alpha isoforms short [K04632]
102255448: neuroendocrine secretory protein 55 [K04632]
GNAQ (102247263): G protein subunit alpha q [K04634]
ID1 (102247704): inhibitor of DNA binding 1, HLH protein [K04680]
IGF1R (102253516): insulin like growth factor 1 receptor [K05087; EC 2.7.10.1]
PDGFRB (102241145): platelet derived growth factor receptor beta [K05089; EC 2.7.10.1]
CSF1R (102256301): colony stimulating factor 1 receptor [K05090; EC 2.7.10.1]
KIT (102263655): KIT proto-oncogene receptor tyrosine kinase [K05091; EC 2.7.10.1]
FGFR2 (102254053): fibroblast growth factor receptor 2 [K05093; EC 2.7.10.1]
FGFR4 (102258015): fibroblast growth factor receptor 4 [K05095; EC 2.7.10.1]
FLT1 (102244559): fms related tyrosine kinase 1 [K05096; EC 2.7.10.1]
102247542: vascular endothelial growth factor receptor kdr-like [K05096; EC 2.7.10.1]
FLT4 (102244912): fms related tyrosine kinase 4 [K05097; EC 2.7.10.1]
KDR (102256532): kinase insert domain receptor [K05098; EC 2.7.10.1]
MET (102263347): MET proto-oncogene, receptor tyrosine kinase [K05099; EC 2.7.10.1]
EPHA2 (102250877): EPH receptor A2 [K05103; EC 2.7.10.1]
TEK (102241735): TEK receptor tyrosine kinase [K05121; EC 2.7.10.1]
GRIN1 (102240692): glutamate ionotropic receptor NMDA type subunit 1 [K05208]
GRIN2A (102245838): glutamate ionotropic receptor NMDA type subunit 2A [K05209]
GRIN2B (102249136): glutamate ionotropic receptor NMDA type subunit 2B [K05210]
VEGFA (102254357): vascular endothelial growth factor A [K05448]
VEGFC (102252136): vascular endothelial growth factor C [K05449]
VEGFD (102260639): vascular endothelial growth factor D [K05449]
PDGFD (102240259): platelet derived growth factor D [K05450]
PDGFC (102248385): platelet derived growth factor C [K05450]
CSF1 (102263365): colony stimulating factor 1 [K05453]
IGF1 (102252071): insulin like growth factor 1 [K05459]
HGF (102259449): hepatocyte growth factor [K05460]
KITLG (102250743): KIT ligand [K05461]
EFNA5 (102238988): ephrin A5 [K05462]
EFNA1 (102249824): ephrin A1 [K05462]
EFNA4 (102253384): ephrin A4 [K05462]
EFNA3 (102253687): ephrin A3 [K05462]
EFNA2 (102258114): ephrin A2 [K05462]
ANGPT1 (102248939): angiopoietin 1 [K05465]
ANGPT4 (102260431): angiopoietin 4 [K05467]
MAGI2 (102255256): membrane associated guanylate kinase, WW and PDZ domain containing 2 [K05629]
MAGI1 (102263994): membrane associated guanylate kinase, WW and PDZ domain containing 1 [K05631]
CDH1 (102243128): cadherin 1 [K05689]
CTNND1 (102243621): catenin (cadherin-associated protein), delta 1 [K05690]
102251030: actin, cytoplasmic 1 [K05692]
ACTB (102256245): actin beta [K05692]
ACTG1 (102263592): actin gamma 1 [K05692]
AFDN (102243870): afadin, adherens junction formation factor [K05702]
SRC (102247553): SRC proto-oncogene, non-receptor tyrosine kinase [K05704; EC 2.7.10.2]
ITGAL (102245292): integrin subunit alpha L [K05718]
ITGB1 (102260978): integrin subunit beta 1 [K05719]
BCAR1 (102256265): BCAR1, Cas family scaffolding protein [K05726]
VAV3 (102242321): vav guanine nucleotide exchange factor 3 [K05730]
VAV1 (102253658): vav guanine nucleotide exchange factor 1 [K05730]
VAV2 (102263523): vav guanine nucleotide exchange factor 2 [K05730]
ENAH (102241745): enabled homolog (Drosophila) [K05746]
PFN2 (102240210): profilin 2 [K05759]
PFN4 (102244910): profilin family member 4 [K05759]
PFN1 (102248499): profilin 1 [K05759]
PFN3 (102254975): profilin 3 [K05759]
PLCB3 (102238655): phospholipase C beta 3 [K05858; EC 3.1.4.11]
PLCB1 (102240650): phospholipase C beta 1 [K05858; EC 3.1.4.11]
PLCB4 (102241255): phospholipase C beta 4 [K05858; EC 3.1.4.11]
PLCB2 (102254054): phospholipase C beta 2 [K05858; EC 3.1.4.11]
PLCE1 (102241624): phospholipase C epsilon 1 [K05860; EC 3.1.4.11]
PRKCI (102263211): protein kinase C iota [K06069; EC 2.7.11.13]
PRKD3 (102243918): protein kinase D3 [K06070; EC 2.7.11.13]
PRKD1 (102248862): protein kinase D1 [K06070; EC 2.7.11.13]
PRKD2 (102251952): protein kinase D2 [K06070; EC 2.7.11.13]
FARP2 (102264062): FERM, RhoGEF and pleckstrin domain protein 2 [K06082]
PARD6B (102247449): par-6 family cell polarity regulator beta [K06093]
PARD6A (102257439): par-6 family cell polarity regulator alpha [K06093]
PARD6G (102263073): par-6 family cell polarity regulator gamma [K06093]
MAGI3 (102260061): membrane-associated guanylate kinase-related [K06112]
TLN1 (102242343): talin 1 [K06271]
TLN2 (102252742): talin 2 [K06271]
VASP (102261163): vasodilator-stimulated phosphoprotein [K06274]
RAPGEF1 (102249993): Rap guanine nucleotide exchange factor 1 [K06277]
ITGAM (102257478): integrin subunit alpha M [K06461]
ITGB2 (102248879): integrin subunit beta 2 [K06464]
ITGA2B (102252761): integrin subunit alpha 2b [K06476]
ITGB3 (102242014): integrin subunit beta 3 [K06493]
LCP2 (102243019): lymphocyte cytosolic protein 2 [K07361]
LAT (102261789): linker for activation of T-cells [K07362]
KRAS (102244940): KRAS proto-oncogene, GTPase [K07827]
NRAS (102247606): neuroblastoma RAS viral oncogene homolog [K07828]
MRAS (102261560): muscle RAS oncogene homolog [K07831]
RALA (102254804): RAS like proto-oncogene A [K07834]
RALB (102259631): RAS like proto-oncogene B [K07835]
RAP1B (102254910): RAP1B, member of RAS oncogene family [K07836]
RAC2 (102239988): ras-related C3 botulinum toxin substrate 2 (rho family, small GTP binding protein Rac2) [K07860]
RAC3 (102249503): ras-related C3 botulinum toxin substrate 3 (rho family, small GTP binding protein Rac3) [K07861]
SIPA1 (102263485): signal-induced proliferation-associated gene 1 [K08013]
RAPGEF3 (102257237): Rap guanine nucleotide exchange factor 3 [K08014]
RASSF5 (102248032): Ras association domain family member 5 [K08015]
RAPGEF2 (102244394): Rap guanine nucleotide exchange factor 2 [K08018]
RAPGEF5 (102243853): Rap guanine nucleotide exchange factor 5 [K08019]
RAPGEF6 (102240423): Rap guanine nucleotide exchange factor 6 [K08020]
ADCY1 (102257679): adenylate cyclase 1 [K08041; EC 4.6.1.1]
ADCY2 (102260356): adenylate cyclase 2 [K08042; EC 4.6.1.1]
ADCY3 (102261014): adenylate cyclase 3 [K08043; EC 4.6.1.1]
ADCY4 (102247996): adenylate cyclase 4 [K08044; EC 4.6.1.1]
ADCY5 (102257731): adenylate cyclase 5 [K08045; EC 4.6.1.1]
ADCY6 (102248773): adenylate cyclase 6 [K08046; EC 4.6.1.1]
ADCY7 (102253549): adenylate cyclase 7 [K08047; EC 4.6.1.1]
ADCY8 (102249345): adenylate cyclase 8 [K08048; EC 4.6.1.1]
ADCY9 (102248953): adenylate cyclase 9 [K08049; EC 4.6.1.1]
LPAR5 (102250139): lysophosphatidic acid receptor 5 [K08390]
RALGDS (102240340): ral guanine nucleotide dissociation stimulator [K08732]
RASGRP2 (102242639): RAS guanyl releasing protein 2 [K12361]
RASGRP3 (102254297): RAS guanyl releasing protein 3 [K12362]
ARAP3 (102253252): ArfGAP with RhoGAP domain, ankyrin repeat and PH domain 3 [K12490]
THBS1 (102250983): thrombospondin 1 [K16857]
VEGFB (102257492): vascular endothelial growth factor B [K16858]
PGF (102243042): placental growth factor [K16859]
PDGFB (102239511): platelet derived growth factor subunit B [K17386]
DOCK4 (102258735): dedicator of cytokinesis 4 [K17697]
FYB1 (102256105): FYN binding protein [K17698]
SKAP1 (102252961): src kinase associated phosphoprotein 1 [K17699]
RAP1GAP (102242108): RAP1 GTPase activating protein 1 [K17700]
SIPA1L1 (102243735): signal-induced proliferation-associated 1 like protein 1 [K17701]
SIPA1L2 (102261021): signal-induced proliferation-associated 1 like protein 2 [K17702]
SIPA1L3 (102242581): signal-induced proliferation-associated 1 like protein 3 [K17703]
APBB1IP (102255213): amyloid beta A4 precursor protein-binding family B member 1-interacting protein [K17704]
KRIT1 (102260829): Krev interaction trapped protein 1 [K17705]
RGS14 (102263803): regulator of G-protein signaling 14 [K17706]
FGF1 (102256157): fibroblast growth factor 1 [K18496]
FGF2 (102246008): fibroblast growth factor 2 [K18497]
PRKCZ (102238785): protein kinase C zeta type [K18952; EC 2.7.11.13]
102250265: protein kinase C zeta type-like [K18952; EC 2.7.11.13]
106726938: protein kinase C zeta type-like [K18952; EC 2.7.11.13]
PRKCB (102243136): protein kinase C beta [K19662; EC 2.7.11.13]
PRKCG (102249897): protein kinase C gamma [K19663; EC 2.7.11.13]
FGF23 (102240867): fibroblast growth factor 23 [K22428]
FGF21 (102260667): fibroblast growth factor 21 [K22429]
FGF19 (102249614): fibroblast growth factor 19 [K22603]
EVL (102251543): Ena/VASP-like protein [K23487]
